Organism: Zea mays
Source: MapMan bin assignment (PLAZA 5.0)

Genes assigned to this bin (3):
- LOC100284982 (eukaryotic translation initiation factor 4B)
- LOC100304283 (Eukaryotic translation initiation factor 4B2)
- Zm00001eb246120

MapMan bin: Protein biosynthesis > translation initiation > mRNA loading > mRNA unwinding factor (eIF4B)
Identifier: 17.4.2.2
Parent bin: Protein biosynthesis > translation initiation > mRNA loading
